A KEGG organism pathway
Organism: Mycoavidus cysteinexigens (Prokaryotes > Bacteria > Betaproteobacteria > Mycoavidus)
Projected from a reference pathway through KEGG orthologs, so not all of it need apply to this organism.

Reaction sequence 1 (genes listed for only part of it)
(1) Sulfur-carrier protein => Adenylyl-[sulfur-carrier protein]. Reaction R07459. No gene is listed for this step.
(2) Adenylyl-[sulfur-carrier protein] => Thiocarboxy-[sulfur-carrier protein]. Reaction R07461. No gene is listed for this step.
(3) New starting compound: Glycine => Iminoglycine. Glycine + Oxygen <=> Iminoglycine + Hydrogen peroxide (R07463, EC 1.4.3.19). Catalysed by glycine oxidase: MCB1EB_0996.
(4) 1-Deoxy-D-xylulose 5-phosphate + Iminoglycine + Thiocarboxy-[sulfur-carrier protein] => 2-[(2R,5Z)-2-Carboxy-4-methylthiazol-5(2H)-ylidene]ethyl phosphate. 1-Deoxy-D-xylulose 5-phosphate + Iminoglycine + Thiocarboxy-[sulfur-carrier protein] <=> 2-[(2R,5Z)-2-Carboxy-4-methylthiazol-5(2H)-ylidene]ethyl phosphate + Sulfur-carrier protein + 2 H2O (R10247, EC 2.8.1.10). Catalysed by thiazole synthase: MCB1EB_0994.
(5) 2-[(2R,5Z)-2-Carboxy-4-methylthiazol-5(2H)-ylidene]ethyl phosphate => 2-(2-Carboxy-4-methylthiazol-5-yl)ethyl phosphate. Reaction R09977. No gene is listed for this step.
(6) New starting compound: Aminoimidazole ribotide => 4-Amino-2-methyl-5-(phosphooxymethyl)pyrimidine. Aminoimidazole ribotide + S-Adenosyl-L-methionine <=> 4-Amino-2-methyl-5-(phosphooxymethyl)pyrimidine + 5'-Deoxyadenosine + L-Methionine + Formate + CO (R03472, EC 4.1.99.17). Catalysed by phosphomethylpyrimidine synthase: MCB1EB_1394.
(7) 4-Amino-2-methyl-5-(phosphooxymethyl)pyrimidine => 4-Amino-5-hydroxymethyl-2-methylpyrimidine diphosphate. ATP + 4-Amino-2-methyl-5-(phosphooxymethyl)pyrimidine <=> ADP + 4-Amino-5-hydroxymethyl-2-methylpyrimidine diphosphate (R04509, EC 2.7.4.7). Catalysed by hydroxymethylpyrimidine/phosphomethylpyrimidine kinase: MCB1EB_0948.
(8) 4-Amino-5-hydroxymethyl-2-methylpyrimidine diphosphate + 2-(2-Carboxy-4-methylthiazol-5-yl)ethyl phosphate => Thiamin monophosphate. 4-Amino-5-hydroxymethyl-2-methylpyrimidine diphosphate + 2-(2-Carboxy-4-methylthiazol-5-yl)ethyl phosphate <=> Thiamin monophosphate + Diphosphate + CO2 (R10712, EC 2.5.1.3). Catalysed by thiamine-phosphate pyrophosphorylase: MCB1EB_0993.
(9) Thiamin monophosphate => Thiamin diphosphate. ATP + Thiamin monophosphate <=> ADP + Thiamin diphosphate (R00617, EC 2.7.4.16). Catalysed by thiamine-monophosphate kinase: MCB1EB_0139.

Reaction sequence 2 (genes listed for only part of it)
(1) 5-(2-Hydroxyethyl)-4-methylthiazole => 4-Methyl-5-(2-phosphooxyethyl)thiazole. Reaction R04448. No gene is listed for this step.
(2) New starting compound: 4-Amino-5-hydroxymethyl-2-methylpyrimidine => 4-Amino-2-methyl-5-(phosphooxymethyl)pyrimidine. ATP + 4-Amino-5-hydroxymethyl-2-methylpyrimidine <=> ADP + 4-Amino-2-methyl-5-(phosphooxymethyl)pyrimidine (R03471, EC 2.7.1.49). Catalysed by hydroxymethylpyrimidine/phosphomethylpyrimidine kinase: MCB1EB_0948.
(3) 4-Amino-2-methyl-5-(phosphooxymethyl)pyrimidine => 4-Amino-5-hydroxymethyl-2-methylpyrimidine diphosphate. Reaction R04509 (MCB1EB_0948), as in step 7 of reaction sequence 1.
(4) 4-Amino-5-hydroxymethyl-2-methylpyrimidine diphosphate + 4-Methyl-5-(2-phosphooxyethyl)thiazole => Thiamin monophosphate. 4-Amino-5-hydroxymethyl-2-methylpyrimidine diphosphate + 4-Methyl-5-(2-phosphooxyethyl)thiazole <=> Diphosphate + Thiamin monophosphate (R03223, EC 2.5.1.3). Catalysed by thiamine-phosphate pyrophosphorylase: MCB1EB_0993.

Further reactions
  Thiamin monophosphate => Thiamine. Thiamin monophosphate + H2O <=> Thiamine + Orthophosphate (R02135, EC 3.1.3.100). Catalysed by ribosome biogenesis GTPase / thiamine phosphate phosphatase: MCB1EB_0837.
  Thiamin diphosphate => Thiamin monophosphate. Thiamin diphosphate + H2O <=> Thiamin monophosphate + Orthophosphate (R00615, EC 3.6.1.-). Catalysed by ribosome biogenesis GTPase / thiamine phosphate phosphatase: MCB1EB_0837.
  Thiamin diphosphate => Thiamin triphosphate. Thiamin diphosphate + ADP <=> Thiamin triphosphate + AMP (R11319, EC 2.7.4.3). Catalysed by adenylate kinase: MCB1EB_2152.
  D-Glyceraldehyde 3-phosphate + Pyruvate => 1-Deoxy-D-xylulose 5-phosphate. Pyruvate + D-Glyceraldehyde 3-phosphate <=> 1-Deoxy-D-xylulose 5-phosphate + CO2 (R05636, EC 2.2.1.7). Catalysed by 1-deoxy-D-xylulose-5-phosphate synthase: MCB1EB_0999.
  [Enzyme]-cysteine + L-Cysteine => [Enzyme]-S-sulfanylcysteine. [Enzyme]-cysteine + L-Cysteine <=> [Enzyme]-S-sulfanylcysteine + L-Alanine (R07460, EC 2.8.1.7). Catalysed by cysteine desulfurase: MCB1EB_1100.

The pathway described above: Thiamine metabolism - Mycoavidus cysteinexigens
KEGG pathway mcys00730
Class: Metabolism > Metabolism of cofactors and vitamins
